EMBL GEMs Aquisalimonas asiatica CGMCC 1 6291: 4 hydroxyphenylacetate catabolism
Organism: Aquisalimonas asiatica CGMCC 1 6291
6 reactions and 2 genes.
The model file names no subsystems; reactions are grouped by the subsystem or pathway that their identifiers have in BiGG, VMH, KEGG or MetaCyc, so a group may be only a fragment of its pathway.

- FADH2 + O2 + 4-Hydroxyphenylacetate => FAD + H2O + 3-4-Dihydroxyphenylacetate in the cytosol. 4 hydroxyphenylacetate 3 monooxygenase FADH2 (EC 1.14.14.9), no gene assigned.
- O2 + 3-4-Dihydroxyphenylacetate => H+ + 2-Hydroxy-5-carboxymethylmuconate-Semialdehyde in the cytosol. 3 4 dihydroxyphenylacetate 2 3 dioxygenase (EC 1.13.11.15), encoded by WP_091642406.1.
- H2O + NAD+ + 2-Hydroxy-5-carboxymethylmuconate-Semialdehyde => 2 H+ + NADH + 5-Carboxymethyl-2-hydroxymuconate in the cytosol. 4 carboxy 2 hydroxymuconate 6 semialdehyde dehydrogenase (EC 1.2.1.60), no gene assigned.
- H+ + 5-Carboxy-2-oxohept-3-enedioate => CO2 + 2-Hydroxyhepta-2-4-dienedioate in the cytosol. 5 carboxy 2 oxohept 3 enedioate decarboxylation, encoded by WP_091639744.1.
- H2O + 2-Hydroxyhepta-2-4-dienedioate => 4-Hydroxy-2-ketopimelate in the cytosol. 2hh24dd hydratase, no gene assigned.
- 4-Hydroxy-2-ketopimelate => Pyruvate + Succinic semialdehyde in the cytosol. 4h2kpi Lyase (EC 4.1.2.52), no gene assigned.

Genes: WP_091642406.1, WP_091639744.1